UMP biosynthesis via de novo pathway in Pseudogracilibacillus auburnensis

Class: Pyrimidine metabolism. Proteins placed by automatic annotation (unreviewed entries).

Sub-pathway: (S)-dihydroorotate from bicarbonate
Step 1 of 3: carbamoyl-phosphate synthase (glutamine-hydrolyzing) (EC 6.3.5.5); glutaminase (EC 3.5.1.2). Genes: carA (DFR56_10346, A0A2V3W684)
  hydrogencarbonate + L-glutamine + 2 ATP + H2O = carbamoyl phosphate + L-glutamate + 2 ADP + phosphate + 2 H(+) [RHEA:18633]
  L-glutamine + H2O = L-glutamate + NH4(+) [RHEA:15889]
Step 1 of 3: carbamoyl-phosphate synthase (glutamine-hydrolyzing) (EC 6.3.5.5); carbamoyl-phosphate synthase (ammonia) (EC 6.3.4.16). Genes: carB (DFR56_10347, A0A2V3W379)
  hydrogencarbonate + L-glutamine + 2 ATP + H2O = carbamoyl phosphate + L-glutamate + 2 ADP + phosphate + 2 H(+) [RHEA:18633]
  hydrogencarbonate + NH4(+) + 2 ATP = carbamoyl phosphate + 2 ADP + phosphate + 2 H(+) [RHEA:18029]
Step 2 of 3: aspartate carbamoyltransferase (EC 2.1.3.2). Genes: pyrB (DFR56_10344, A0A2V3WIC0)
  carbamoyl phosphate + L-aspartate = N-carbamoyl-L-aspartate + phosphate + H(+) [RHEA:20013]
Step 3 of 3: dihydroorotase (EC 3.5.2.3). Genes: pyrC (DFR56_10345, A0A2V3W3L1)
  (S)-dihydroorotate + H2O = N-carbamoyl-L-aspartate + H(+) [RHEA:24296]

Sub-pathway: orotate from (S)-dihydroorotate (NAD(+) route)
Step 1 of 1: dihydroorotate dehydrogenase (NAD(+)) (EC 1.3.1.14). Genes: pyrD (DFR56_10349, A0A2V3W5S5)
  (S)-dihydroorotate + NAD(+) = orotate + NADH + H(+) [RHEA:13513]
  (S)-dihydroorotate + A = orotate + AH2 [RHEA:18073]
Step 1 of 1: dihydroorotate dehydrogenase (NAD(+)) (EC 1.3.1.14); dihydroorotate oxidase (fumarate) (EC 1.3.98.1). Genes: pyrD (DFR56_1137, A0A2V3VXI1)
  (S)-dihydroorotate + NAD(+) = orotate + NADH + H(+) [RHEA:13513]
  (S)-dihydroorotate + fumarate = orotate + succinate [RHEA:30059]
  (S)-dihydroorotate + A = orotate + AH2 [RHEA:18073]

Sub-pathway: UMP from orotate
Step 1 of 2: orotate phosphoribosyltransferase (EC 2.4.2.10). Genes: pyrE (DFR56_10351, A0A2V3W4A7)
  orotidine 5'-phosphate + diphosphate = orotate + 5-phospho-alpha-D-ribose 1-diphosphate [RHEA:10380]
Step 2 of 2: orotidine-5'-phosphate decarboxylase (EC 4.1.1.23). Genes: pyrF (DFR56_10350, A0A2V3W8G1)
  orotidine 5'-phosphate + H(+) = UMP + CO2 [RHEA:11596]

Not placed at a step:
Other members. Genes: pyrK (DFR56_10348, A0A2V3W2H5)
